KDO(2)-lipid A biosynthesis in Marinobacter psychrophilus

Class: Glycolipid biosynthesis. Proteins placed by automatic annotation (unreviewed entries).

Other members. Genes: acpP (ABA45_11575, A0A0H4I994)
